Pyridoxal 5'-phosphate salvage in Allosediminivita pacifica

Class: Cofactor metabolism. Proteins placed by automatic annotation (unreviewed entries).

Sub-pathway: pyridoxal 5'-phosphate from pyridoxine 5'-phosphate
Step 1 of 1: pyridoxal 5'-phosphate synthase (EC 1.4.3.5). Genes: pdxH (C8N44_12266, A0A2T6ANQ5)
  pyridoxine 5'-phosphate + O2 = pyridoxal 5'-phosphate + H2O2 [RHEA:15149]
  pyridoxamine 5'-phosphate + O2 + H2O = pyridoxal 5'-phosphate + H2O2 + NH4(+) [RHEA:15817]
